# HL.SW.v1.0.G001608 targets (part 1 of 2)

Organism: Humulus lupulus
Source: PlantRegMap
Method: promoter scan with the factor's binding motif, no further support

Genes with the motif in their promoter (2716):
HL.SW.v1.0.G019234, HL.SW.v1.0.G002811, HL.SW.v1.0.G041982, HL.SW.v1.0.G018049, HL.SW.v1.0.G013630, HL.SW.v1.0.G035854, HL.SW.v1.0.G004413, HL.SW.v1.0.G040664, HL.SW.v1.0.G000113, HL.SW.v1.0.G024333, HL.SW.v1.0.G000510, HL.SW.v1.0.G042551, HL.SW.v1.0.G036299, HL.SW.v1.0.G023309, HL.SW.v1.0.G043294, HL.SW.v1.0.G005394, HL.SW.v1.0.G009053, HL.SW.v1.0.G020250, HL.SW.v1.0.G020802, HL.SW.v1.0.G013987, HL.SW.v1.0.G019680, HL.SW.v1.0.G015827, HL.SW.v1.0.G025420, HL.SW.v1.0.G002863, HL.SW.v1.0.G035272,
HL.SW.v1.0.G036660, HL.SW.v1.0.G035826, HL.SW.v1.0.G023596, HL.SW.v1.0.G025215, HL.SW.v1.0.G024671, HL.SW.v1.0.G021446, HL.SW.v1.0.G018533, HL.SW.v1.0.G001027, HL.SW.v1.0.G030745, HL.SW.v1.0.G040930, HL.SW.v1.0.G032645, HL.SW.v1.0.G045575, HL.SW.v1.0.G028382, HL.SW.v1.0.G026880, HL.SW.v1.0.G012635, HL.SW.v1.0.G045559, HL.SW.v1.0.G032765, HL.SW.v1.0.G016684, HL.SW.v1.0.G007384, HL.SW.v1.0.G023941, HL.SW.v1.0.G008240, HL.SW.v1.0.G015453, HL.SW.v1.0.G011103, HL.SW.v1.0.G005253, HL.SW.v1.0.G019221,
HL.SW.v1.0.G025843, HL.SW.v1.0.G010548, HL.SW.v1.0.G045385, HL.SW.v1.0.G019681, HL.SW.v1.0.G021874, HL.SW.v1.0.G011355, HL.SW.v1.0.G011082, HL.SW.v1.0.G006453, HL.SW.v1.0.G044980, HL.SW.v1.0.G026878, HL.SW.v1.0.G011902, HL.SW.v1.0.G044443, HL.SW.v1.0.G043000, HL.SW.v1.0.G031955, HL.SW.v1.0.G003885, HL.SW.v1.0.G034172, HL.SW.v1.0.G002941, HL.SW.v1.0.G035442, HL.SW.v1.0.G037338, HL.SW.v1.0.G005878, HL.SW.v1.0.G030502, HL.SW.v1.0.G020915, HL.SW.v1.0.G002767, HL.SW.v1.0.G019574, HL.SW.v1.0.G028559,
HL.SW.v1.0.G039046, HL.SW.v1.0.G030089, HL.SW.v1.0.G021425, HL.SW.v1.0.G039766, HL.SW.v1.0.G033057, HL.SW.v1.0.G031542, HL.SW.v1.0.G045750, HL.SW.v1.0.G001298, HL.SW.v1.0.G001610, HL.SW.v1.0.G031209, HL.SW.v1.0.G015830, HL.SW.v1.0.G000641, HL.SW.v1.0.G033546, HL.SW.v1.0.G018605, HL.SW.v1.0.G043761, HL.SW.v1.0.G019113, HL.SW.v1.0.G029754, HL.SW.v1.0.G028455, HL.SW.v1.0.G008897, HL.SW.v1.0.G040551, HL.SW.v1.0.G029134, HL.SW.v1.0.G021989, HL.SW.v1.0.G005328, HL.SW.v1.0.G036610, HL.SW.v1.0.G020496,
HL.SW.v1.0.G023643, HL.SW.v1.0.G023435, HL.SW.v1.0.G041753, HL.SW.v1.0.G040340, HL.SW.v1.0.G043474, HL.SW.v1.0.G009821, HL.SW.v1.0.G000721, HL.SW.v1.0.G032676, HL.SW.v1.0.G009907, HL.SW.v1.0.G038544, HL.SW.v1.0.G006597, HL.SW.v1.0.G017100, HL.SW.v1.0.G029970, HL.SW.v1.0.G004009, HL.SW.v1.0.G034310, HL.SW.v1.0.G008838, HL.SW.v1.0.G025558, HL.SW.v1.0.G014988, HL.SW.v1.0.G011327, HL.SW.v1.0.G017504, HL.SW.v1.0.G024764, HL.SW.v1.0.G027891, HL.SW.v1.0.G039361, HL.SW.v1.0.G006391, HL.SW.v1.0.G006161,
HL.SW.v1.0.G023238, HL.SW.v1.0.G038555, HL.SW.v1.0.G027949, HL.SW.v1.0.G030816, HL.SW.v1.0.G046498, HL.SW.v1.0.G012134, HL.SW.v1.0.G044316, HL.SW.v1.0.G009329, HL.SW.v1.0.G013945, HL.SW.v1.0.G035094, HL.SW.v1.0.G033215, HL.SW.v1.0.G036846, HL.SW.v1.0.G001272, HL.SW.v1.0.G000457, HL.SW.v1.0.G002231, HL.SW.v1.0.G030713, HL.SW.v1.0.G042109, HL.SW.v1.0.G020426, HL.SW.v1.0.G016063, HL.SW.v1.0.G031408, HL.SW.v1.0.G014201, HL.SW.v1.0.G009029, HL.SW.v1.0.G038678, HL.SW.v1.0.G044225, HL.SW.v1.0.G019812,
HL.SW.v1.0.G027399, HL.SW.v1.0.G035230, HL.SW.v1.0.G039294, HL.SW.v1.0.G018571, HL.SW.v1.0.G022962, HL.SW.v1.0.G014277, HL.SW.v1.0.G024078, HL.SW.v1.0.G029613, HL.SW.v1.0.G013592, HL.SW.v1.0.G025386, HL.SW.v1.0.G015468, HL.SW.v1.0.G031856, HL.SW.v1.0.G016544, HL.SW.v1.0.G009714, HL.SW.v1.0.G001011, HL.SW.v1.0.G034101, HL.SW.v1.0.G045306, HL.SW.v1.0.G037484, HL.SW.v1.0.G016299, HL.SW.v1.0.G023035, HL.SW.v1.0.G028765, HL.SW.v1.0.G019181, HL.SW.v1.0.G025604, HL.SW.v1.0.G008944, HL.SW.v1.0.G036653,
HL.SW.v1.0.G004588, HL.SW.v1.0.G010663, HL.SW.v1.0.G005585, HL.SW.v1.0.G017978, HL.SW.v1.0.G046608, HL.SW.v1.0.G038759, HL.SW.v1.0.G000639, HL.SW.v1.0.G024329, HL.SW.v1.0.G011398, HL.SW.v1.0.G013934, HL.SW.v1.0.G012451, HL.SW.v1.0.G016519, HL.SW.v1.0.G030039, HL.SW.v1.0.G003525, HL.SW.v1.0.G033431, HL.SW.v1.0.G002661, HL.SW.v1.0.G019152, HL.SW.v1.0.G021191, HL.SW.v1.0.G010362, HL.SW.v1.0.G023200, HL.SW.v1.0.G021041, HL.SW.v1.0.G022783, HL.SW.v1.0.G036730, HL.SW.v1.0.G020886, HL.SW.v1.0.G021496,
HL.SW.v1.0.G002487, HL.SW.v1.0.G017561, HL.SW.v1.0.G003412, HL.SW.v1.0.G028858, HL.SW.v1.0.G005852, HL.SW.v1.0.G015019, HL.SW.v1.0.G027793, HL.SW.v1.0.G014323, HL.SW.v1.0.G017686, HL.SW.v1.0.G008557, HL.SW.v1.0.G005906, HL.SW.v1.0.G031424, HL.SW.v1.0.G029571, HL.SW.v1.0.G011445, HL.SW.v1.0.G028113, HL.SW.v1.0.G004063, HL.SW.v1.0.G029624, HL.SW.v1.0.G023770, HL.SW.v1.0.G001189, HL.SW.v1.0.G007607, HL.SW.v1.0.G005233, HL.SW.v1.0.G034687, HL.SW.v1.0.G031579, HL.SW.v1.0.G028076, HL.SW.v1.0.G014711,
HL.SW.v1.0.G006917, HL.SW.v1.0.G003303, HL.SW.v1.0.G001072, HL.SW.v1.0.G035717, HL.SW.v1.0.G017557, HL.SW.v1.0.G011034, HL.SW.v1.0.G009999, HL.SW.v1.0.G046512, HL.SW.v1.0.G031518, HL.SW.v1.0.G018582, HL.SW.v1.0.G010344, HL.SW.v1.0.G003734, HL.SW.v1.0.G025140, HL.SW.v1.0.G009011, HL.SW.v1.0.G009361, HL.SW.v1.0.G008088, HL.SW.v1.0.G036316, HL.SW.v1.0.G002612, HL.SW.v1.0.G032327, HL.SW.v1.0.G003265, HL.SW.v1.0.G004110, HL.SW.v1.0.G023227, HL.SW.v1.0.G017660, HL.SW.v1.0.G038412, HL.SW.v1.0.G015000,
HL.SW.v1.0.G029089, HL.SW.v1.0.G022423, HL.SW.v1.0.G027905, HL.SW.v1.0.G000958, HL.SW.v1.0.G007312, HL.SW.v1.0.G040766, HL.SW.v1.0.G035434, HL.SW.v1.0.G041007, HL.SW.v1.0.G032727, HL.SW.v1.0.G031105, HL.SW.v1.0.G006153, HL.SW.v1.0.G016414, HL.SW.v1.0.G007308, HL.SW.v1.0.G043942, HL.SW.v1.0.G000253, HL.SW.v1.0.G009186, HL.SW.v1.0.G021108, HL.SW.v1.0.G024515, HL.SW.v1.0.G036759, HL.SW.v1.0.G041588, HL.SW.v1.0.G042661, HL.SW.v1.0.G042603, HL.SW.v1.0.G004833, HL.SW.v1.0.G023058, HL.SW.v1.0.G044710,
HL.SW.v1.0.G037417, HL.SW.v1.0.G002635, HL.SW.v1.0.G040745, HL.SW.v1.0.G019324, HL.SW.v1.0.G037034, HL.SW.v1.0.G032259, HL.SW.v1.0.G039545, HL.SW.v1.0.G037400, HL.SW.v1.0.G025267, HL.SW.v1.0.G020007, HL.SW.v1.0.G036172, HL.SW.v1.0.G022861, HL.SW.v1.0.G041340, HL.SW.v1.0.G036515, HL.SW.v1.0.G020912, HL.SW.v1.0.G041584, HL.SW.v1.0.G005122, HL.SW.v1.0.G032191, HL.SW.v1.0.G034097, HL.SW.v1.0.G045936, HL.SW.v1.0.G024086, HL.SW.v1.0.G030838, HL.SW.v1.0.G010653, HL.SW.v1.0.G040163, HL.SW.v1.0.G004151,
HL.SW.v1.0.G043374, HL.SW.v1.0.G015579, HL.SW.v1.0.G028753, HL.SW.v1.0.G041842, HL.SW.v1.0.G031774, HL.SW.v1.0.G029239, HL.SW.v1.0.G023256, HL.SW.v1.0.G030527, HL.SW.v1.0.G046083, HL.SW.v1.0.G015565, HL.SW.v1.0.G028404, HL.SW.v1.0.G015671, HL.SW.v1.0.G002216, HL.SW.v1.0.G015503, HL.SW.v1.0.G037464, HL.SW.v1.0.G023414, HL.SW.v1.0.G011471, HL.SW.v1.0.G032340, HL.SW.v1.0.G030701, HL.SW.v1.0.G046585, HL.SW.v1.0.G009613, HL.SW.v1.0.G033701, HL.SW.v1.0.G045009, HL.SW.v1.0.G013643, HL.SW.v1.0.G044381,
HL.SW.v1.0.G010303, HL.SW.v1.0.G008285, HL.SW.v1.0.G019622, HL.SW.v1.0.G002352, HL.SW.v1.0.G031276, HL.SW.v1.0.G025985, HL.SW.v1.0.G014377, HL.SW.v1.0.G046638, HL.SW.v1.0.G045919, HL.SW.v1.0.G028938, HL.SW.v1.0.G032891, HL.SW.v1.0.G034996, HL.SW.v1.0.G044530, HL.SW.v1.0.G021457, HL.SW.v1.0.G000561, HL.SW.v1.0.G005402, HL.SW.v1.0.G042729, HL.SW.v1.0.G033518, HL.SW.v1.0.G012084, HL.SW.v1.0.G032092, HL.SW.v1.0.G014911, HL.SW.v1.0.G007006, HL.SW.v1.0.G001572, HL.SW.v1.0.G012755, HL.SW.v1.0.G042097,
HL.SW.v1.0.G017348, HL.SW.v1.0.G035559, HL.SW.v1.0.G038385, HL.SW.v1.0.G023859, HL.SW.v1.0.G015680, HL.SW.v1.0.G043152, HL.SW.v1.0.G020657, HL.SW.v1.0.G005611, HL.SW.v1.0.G002866, HL.SW.v1.0.G041727, HL.SW.v1.0.G040426, HL.SW.v1.0.G012096, HL.SW.v1.0.G041991, HL.SW.v1.0.G014687, HL.SW.v1.0.G037787, HL.SW.v1.0.G026564, HL.SW.v1.0.G039052, HL.SW.v1.0.G031427, HL.SW.v1.0.G003763, HL.SW.v1.0.G007493, HL.SW.v1.0.G031613, HL.SW.v1.0.G043606, HL.SW.v1.0.G000822, HL.SW.v1.0.G045529, HL.SW.v1.0.G013649,
HL.SW.v1.0.G017580, HL.SW.v1.0.G027934, HL.SW.v1.0.G040916, HL.SW.v1.0.G007274, HL.SW.v1.0.G023011, HL.SW.v1.0.G042644, HL.SW.v1.0.G043354, HL.SW.v1.0.G024399, HL.SW.v1.0.G027703, HL.SW.v1.0.G002840, HL.SW.v1.0.G034654, HL.SW.v1.0.G009511, HL.SW.v1.0.G035597, HL.SW.v1.0.G036541, HL.SW.v1.0.G044196, HL.SW.v1.0.G020717, HL.SW.v1.0.G031400, HL.SW.v1.0.G046439, HL.SW.v1.0.G028275, HL.SW.v1.0.G042103, HL.SW.v1.0.G029809, HL.SW.v1.0.G036572, HL.SW.v1.0.G045642, HL.SW.v1.0.G045830, HL.SW.v1.0.G044684,
HL.SW.v1.0.G045690, HL.SW.v1.0.G029732, HL.SW.v1.0.G018917, HL.SW.v1.0.G002232, HL.SW.v1.0.G002146, HL.SW.v1.0.G025207, HL.SW.v1.0.G038533, HL.SW.v1.0.G035165, HL.SW.v1.0.G024349, HL.SW.v1.0.G031685, HL.SW.v1.0.G029880, HL.SW.v1.0.G001769, HL.SW.v1.0.G002949, HL.SW.v1.0.G033341, HL.SW.v1.0.G043103, HL.SW.v1.0.G013866, HL.SW.v1.0.G010902, HL.SW.v1.0.G033162, HL.SW.v1.0.G002805, HL.SW.v1.0.G038265, HL.SW.v1.0.G018911, HL.SW.v1.0.G026258, HL.SW.v1.0.G023500, HL.SW.v1.0.G042639, HL.SW.v1.0.G010597,
HL.SW.v1.0.G041655, HL.SW.v1.0.G040921, HL.SW.v1.0.G008754, HL.SW.v1.0.G029756, HL.SW.v1.0.G005436, HL.SW.v1.0.G015274, HL.SW.v1.0.G017260, HL.SW.v1.0.G027627, HL.SW.v1.0.G036446, HL.SW.v1.0.G040528, HL.SW.v1.0.G008707, HL.SW.v1.0.G006798, HL.SW.v1.0.G001624, HL.SW.v1.0.G009067, HL.SW.v1.0.G004511, HL.SW.v1.0.G034615, HL.SW.v1.0.G034273, HL.SW.v1.0.G028111, HL.SW.v1.0.G010480, HL.SW.v1.0.G044793, HL.SW.v1.0.G032289, HL.SW.v1.0.G016713, HL.SW.v1.0.G027781, HL.SW.v1.0.G037241, HL.SW.v1.0.G011409,
HL.SW.v1.0.G044060, HL.SW.v1.0.G004673, HL.SW.v1.0.G014563, HL.SW.v1.0.G039196, HL.SW.v1.0.G003121, HL.SW.v1.0.G017420, HL.SW.v1.0.G000151, HL.SW.v1.0.G018971, HL.SW.v1.0.G020920, HL.SW.v1.0.G035478, HL.SW.v1.0.G018286, HL.SW.v1.0.G018292, HL.SW.v1.0.G033684, HL.SW.v1.0.G032764, HL.SW.v1.0.G026394, HL.SW.v1.0.G006656, HL.SW.v1.0.G010051, HL.SW.v1.0.G033710, HL.SW.v1.0.G034463, HL.SW.v1.0.G037477, HL.SW.v1.0.G042652, HL.SW.v1.0.G021843, HL.SW.v1.0.G042469, HL.SW.v1.0.G015865, HL.SW.v1.0.G001327,
HL.SW.v1.0.G013638, HL.SW.v1.0.G006905, HL.SW.v1.0.G005800, HL.SW.v1.0.G025295, HL.SW.v1.0.G023745, HL.SW.v1.0.G046138, HL.SW.v1.0.G008800, HL.SW.v1.0.G016015, HL.SW.v1.0.G026449, HL.SW.v1.0.G018727, HL.SW.v1.0.G028165, HL.SW.v1.0.G027599, HL.SW.v1.0.G045220, HL.SW.v1.0.G020672, HL.SW.v1.0.G043700, HL.SW.v1.0.G039086, HL.SW.v1.0.G028326, HL.SW.v1.0.G044087, HL.SW.v1.0.G026420, HL.SW.v1.0.G025252, HL.SW.v1.0.G044202, HL.SW.v1.0.G033191, HL.SW.v1.0.G029803, HL.SW.v1.0.G028596, HL.SW.v1.0.G021047,
HL.SW.v1.0.G026372, HL.SW.v1.0.G039841, HL.SW.v1.0.G040456, HL.SW.v1.0.G041392, HL.SW.v1.0.G002897, HL.SW.v1.0.G000136, HL.SW.v1.0.G022078, HL.SW.v1.0.G016132, HL.SW.v1.0.G003236, HL.SW.v1.0.G013432, HL.SW.v1.0.G005803, HL.SW.v1.0.G038502, HL.SW.v1.0.G035391, HL.SW.v1.0.G022634, HL.SW.v1.0.G034500, HL.SW.v1.0.G026143, HL.SW.v1.0.G038914, HL.SW.v1.0.G031632, HL.SW.v1.0.G003264, HL.SW.v1.0.G015790, HL.SW.v1.0.G025148, HL.SW.v1.0.G005111, HL.SW.v1.0.G014560, HL.SW.v1.0.G024033, HL.SW.v1.0.G036981,
HL.SW.v1.0.G025670, HL.SW.v1.0.G011869, HL.SW.v1.0.G003992, HL.SW.v1.0.G018100, HL.SW.v1.0.G002471, HL.SW.v1.0.G001657, HL.SW.v1.0.G036397, HL.SW.v1.0.G013269, HL.SW.v1.0.G000602, HL.SW.v1.0.G036992, HL.SW.v1.0.G035809, HL.SW.v1.0.G016361, HL.SW.v1.0.G005465, HL.SW.v1.0.G025118, HL.SW.v1.0.G015022, HL.SW.v1.0.G023181, HL.SW.v1.0.G005593, HL.SW.v1.0.G016981, HL.SW.v1.0.G037106, HL.SW.v1.0.G011283, HL.SW.v1.0.G000178, HL.SW.v1.0.G018765, HL.SW.v1.0.G046645, HL.SW.v1.0.G003828, HL.SW.v1.0.G013130,
HL.SW.v1.0.G002199, HL.SW.v1.0.G005736, HL.SW.v1.0.G036160, HL.SW.v1.0.G022739, HL.SW.v1.0.G007103, HL.SW.v1.0.G003715, HL.SW.v1.0.G044577, HL.SW.v1.0.G043178, HL.SW.v1.0.G029292, HL.SW.v1.0.G008237, HL.SW.v1.0.G040643, HL.SW.v1.0.G007118, HL.SW.v1.0.G035646, HL.SW.v1.0.G039083, HL.SW.v1.0.G010307, HL.SW.v1.0.G034700, HL.SW.v1.0.G043300, HL.SW.v1.0.G025694, HL.SW.v1.0.G006871, HL.SW.v1.0.G027025, HL.SW.v1.0.G042820, HL.SW.v1.0.G031224, HL.SW.v1.0.G027052, HL.SW.v1.0.G003758, HL.SW.v1.0.G032513,
HL.SW.v1.0.G002685, HL.SW.v1.0.G041866, HL.SW.v1.0.G001758, HL.SW.v1.0.G043530, HL.SW.v1.0.G046552, HL.SW.v1.0.G019930, HL.SW.v1.0.G003273, HL.SW.v1.0.G045847, HL.SW.v1.0.G038606, HL.SW.v1.0.G026992, HL.SW.v1.0.G036181, HL.SW.v1.0.G038325, HL.SW.v1.0.G042330, HL.SW.v1.0.G045860, HL.SW.v1.0.G003188, HL.SW.v1.0.G033583, HL.SW.v1.0.G024689, HL.SW.v1.0.G031511, HL.SW.v1.0.G017035, HL.SW.v1.0.G028820, HL.SW.v1.0.G042447, HL.SW.v1.0.G021337, HL.SW.v1.0.G035671, HL.SW.v1.0.G042374, HL.SW.v1.0.G001090,
HL.SW.v1.0.G035204, HL.SW.v1.0.G018289, HL.SW.v1.0.G026147, HL.SW.v1.0.G006659, HL.SW.v1.0.G037860, HL.SW.v1.0.G035096, HL.SW.v1.0.G040913, HL.SW.v1.0.G025640, HL.SW.v1.0.G039199, HL.SW.v1.0.G012835, HL.SW.v1.0.G031960, HL.SW.v1.0.G000137, HL.SW.v1.0.G043038, HL.SW.v1.0.G016545, HL.SW.v1.0.G006829, HL.SW.v1.0.G026314, HL.SW.v1.0.G032587, HL.SW.v1.0.G031378, HL.SW.v1.0.G012213, HL.SW.v1.0.G007048, HL.SW.v1.0.G005801, HL.SW.v1.0.G037244, HL.SW.v1.0.G032226, HL.SW.v1.0.G008839, HL.SW.v1.0.G017038,
HL.SW.v1.0.G019726, HL.SW.v1.0.G007400, HL.SW.v1.0.G002367, HL.SW.v1.0.G039343, HL.SW.v1.0.G037242, HL.SW.v1.0.G026097, HL.SW.v1.0.G045119, HL.SW.v1.0.G027057, HL.SW.v1.0.G036860, HL.SW.v1.0.G044476, HL.SW.v1.0.G043213, HL.SW.v1.0.G046406, HL.SW.v1.0.G022760, HL.SW.v1.0.G041648, HL.SW.v1.0.G027365, HL.SW.v1.0.G023447, HL.SW.v1.0.G021869, HL.SW.v1.0.G021134, HL.SW.v1.0.G039648, HL.SW.v1.0.G028060, HL.SW.v1.0.G010104, HL.SW.v1.0.G044944, HL.SW.v1.0.G020716, HL.SW.v1.0.G034745, HL.SW.v1.0.G041006,
HL.SW.v1.0.G013693, HL.SW.v1.0.G041111, HL.SW.v1.0.G046121, HL.SW.v1.0.G015383, HL.SW.v1.0.G025454, HL.SW.v1.0.G022725, HL.SW.v1.0.G028764, HL.SW.v1.0.G013284, HL.SW.v1.0.G008411, HL.SW.v1.0.G027204, HL.SW.v1.0.G018392, HL.SW.v1.0.G026662, HL.SW.v1.0.G017454, HL.SW.v1.0.G032912, HL.SW.v1.0.G012334, HL.SW.v1.0.G019252, HL.SW.v1.0.G034999, HL.SW.v1.0.G024143, HL.SW.v1.0.G041260, HL.SW.v1.0.G024484, HL.SW.v1.0.G037488, HL.SW.v1.0.G013458, HL.SW.v1.0.G005395, HL.SW.v1.0.G008816, HL.SW.v1.0.G046724,
HL.SW.v1.0.G012393, HL.SW.v1.0.G024155, HL.SW.v1.0.G042942, HL.SW.v1.0.G029736, HL.SW.v1.0.G023624, HL.SW.v1.0.G034651, HL.SW.v1.0.G002060, HL.SW.v1.0.G027507, HL.SW.v1.0.G038649, HL.SW.v1.0.G009603, HL.SW.v1.0.G044062, HL.SW.v1.0.G027169, HL.SW.v1.0.G040891, HL.SW.v1.0.G027147, HL.SW.v1.0.G026546, HL.SW.v1.0.G027503, HL.SW.v1.0.G041320, HL.SW.v1.0.G009931, HL.SW.v1.0.G029444, HL.SW.v1.0.G015408, HL.SW.v1.0.G026119, HL.SW.v1.0.G017232, HL.SW.v1.0.G040192, HL.SW.v1.0.G031034, HL.SW.v1.0.G041568,
HL.SW.v1.0.G003973, HL.SW.v1.0.G016418, HL.SW.v1.0.G009422, HL.SW.v1.0.G003772, HL.SW.v1.0.G036231, HL.SW.v1.0.G025540, HL.SW.v1.0.G040590, HL.SW.v1.0.G038156, HL.SW.v1.0.G012327, HL.SW.v1.0.G026796, HL.SW.v1.0.G043529, HL.SW.v1.0.G044448, HL.SW.v1.0.G042160, HL.SW.v1.0.G031331, HL.SW.v1.0.G045098, HL.SW.v1.0.G022149, HL.SW.v1.0.G004860, HL.SW.v1.0.G037585, HL.SW.v1.0.G013090, HL.SW.v1.0.G020550, HL.SW.v1.0.G031377, HL.SW.v1.0.G007708, HL.SW.v1.0.G036466, HL.SW.v1.0.G026614, HL.SW.v1.0.G027945,
HL.SW.v1.0.G005460, HL.SW.v1.0.G002943, HL.SW.v1.0.G010275, HL.SW.v1.0.G045573, HL.SW.v1.0.G029553, HL.SW.v1.0.G045858, HL.SW.v1.0.G034557, HL.SW.v1.0.G007362, HL.SW.v1.0.G043879, HL.SW.v1.0.G000428, HL.SW.v1.0.G026070, HL.SW.v1.0.G014430, HL.SW.v1.0.G009700, HL.SW.v1.0.G020070, HL.SW.v1.0.G012245, HL.SW.v1.0.G013555, HL.SW.v1.0.G041553, HL.SW.v1.0.G023849, HL.SW.v1.0.G034227, HL.SW.v1.0.G030385, HL.SW.v1.0.G042611, HL.SW.v1.0.G043422, HL.SW.v1.0.G003847, HL.SW.v1.0.G004719, HL.SW.v1.0.G043743,
HL.SW.v1.0.G013835, HL.SW.v1.0.G011852, HL.SW.v1.0.G034060, HL.SW.v1.0.G035035, HL.SW.v1.0.G000949, HL.SW.v1.0.G024273, HL.SW.v1.0.G012316, HL.SW.v1.0.G029009, HL.SW.v1.0.G027021, HL.SW.v1.0.G026389, HL.SW.v1.0.G012322, HL.SW.v1.0.G022161, HL.SW.v1.0.G004029, HL.SW.v1.0.G006510, HL.SW.v1.0.G017303, HL.SW.v1.0.G042189, HL.SW.v1.0.G002609, HL.SW.v1.0.G009979, HL.SW.v1.0.G044364, HL.SW.v1.0.G037240, HL.SW.v1.0.G036695, HL.SW.v1.0.G041405, HL.SW.v1.0.G043806, HL.SW.v1.0.G022793, HL.SW.v1.0.G025697,
HL.SW.v1.0.G000995, HL.SW.v1.0.G010769, HL.SW.v1.0.G043058, HL.SW.v1.0.G014275, HL.SW.v1.0.G018275, HL.SW.v1.0.G009662, HL.SW.v1.0.G037107, HL.SW.v1.0.G013775, HL.SW.v1.0.G025874, HL.SW.v1.0.G032276, HL.SW.v1.0.G011199, HL.SW.v1.0.G030193, HL.SW.v1.0.G013095, HL.SW.v1.0.G005696, HL.SW.v1.0.G015741, HL.SW.v1.0.G025031, HL.SW.v1.0.G009223, HL.SW.v1.0.G037336, HL.SW.v1.0.G018306, HL.SW.v1.0.G034795, HL.SW.v1.0.G031223, HL.SW.v1.0.G025722, HL.SW.v1.0.G005871, HL.SW.v1.0.G004425, HL.SW.v1.0.G015493,
HL.SW.v1.0.G044604, HL.SW.v1.0.G014913, HL.SW.v1.0.G022244, HL.SW.v1.0.G026294, HL.SW.v1.0.G001766, HL.SW.v1.0.G000238, HL.SW.v1.0.G002858, HL.SW.v1.0.G036703, HL.SW.v1.0.G000643, HL.SW.v1.0.G038792, HL.SW.v1.0.G002976, HL.SW.v1.0.G030785, HL.SW.v1.0.G014745, HL.SW.v1.0.G011008, HL.SW.v1.0.G036395, HL.SW.v1.0.G023175, HL.SW.v1.0.G045424, HL.SW.v1.0.G045615, HL.SW.v1.0.G014844, HL.SW.v1.0.G002522, HL.SW.v1.0.G043931, HL.SW.v1.0.G024932, HL.SW.v1.0.G022571, HL.SW.v1.0.G035667, HL.SW.v1.0.G046067,
HL.SW.v1.0.G002947, HL.SW.v1.0.G020946, HL.SW.v1.0.G012222, HL.SW.v1.0.G024430, HL.SW.v1.0.G030493, HL.SW.v1.0.G000931, HL.SW.v1.0.G019268, HL.SW.v1.0.G019174, HL.SW.v1.0.G026946, HL.SW.v1.0.G002611, HL.SW.v1.0.G033743, HL.SW.v1.0.G034589, HL.SW.v1.0.G018051, HL.SW.v1.0.G044713, HL.SW.v1.0.G009697, HL.SW.v1.0.G033323, HL.SW.v1.0.G041739, HL.SW.v1.0.G039122, HL.SW.v1.0.G015490, HL.SW.v1.0.G010854, HL.SW.v1.0.G015546, HL.SW.v1.0.G009172, HL.SW.v1.0.G003070, HL.SW.v1.0.G017192, HL.SW.v1.0.G045516,
HL.SW.v1.0.G016498, HL.SW.v1.0.G038466, HL.SW.v1.0.G034286, HL.SW.v1.0.G017925, HL.SW.v1.0.G045255, HL.SW.v1.0.G000661, HL.SW.v1.0.G038498, HL.SW.v1.0.G020197, HL.SW.v1.0.G011950, HL.SW.v1.0.G032831, HL.SW.v1.0.G032381, HL.SW.v1.0.G011279, HL.SW.v1.0.G039399, HL.SW.v1.0.G018161, HL.SW.v1.0.G008732, HL.SW.v1.0.G025221, HL.SW.v1.0.G017676, HL.SW.v1.0.G006841, HL.SW.v1.0.G042586, HL.SW.v1.0.G001600, HL.SW.v1.0.G043151, HL.SW.v1.0.G034580, HL.SW.v1.0.G029503, HL.SW.v1.0.G022378, HL.SW.v1.0.G041936,
HL.SW.v1.0.G009468, HL.SW.v1.0.G023853, HL.SW.v1.0.G034600, HL.SW.v1.0.G032985, HL.SW.v1.0.G022354, HL.SW.v1.0.G041988, HL.SW.v1.0.G025991, HL.SW.v1.0.G018602, HL.SW.v1.0.G046413, HL.SW.v1.0.G015545, HL.SW.v1.0.G042470, HL.SW.v1.0.G046525, HL.SW.v1.0.G034919, HL.SW.v1.0.G032101, HL.SW.v1.0.G012728, HL.SW.v1.0.G006687, HL.SW.v1.0.G031410, HL.SW.v1.0.G001889, HL.SW.v1.0.G001393, HL.SW.v1.0.G031145, HL.SW.v1.0.G041961, HL.SW.v1.0.G045042, HL.SW.v1.0.G003776, HL.SW.v1.0.G038788, HL.SW.v1.0.G026984,
HL.SW.v1.0.G019355, HL.SW.v1.0.G021396, HL.SW.v1.0.G041297, HL.SW.v1.0.G004703, HL.SW.v1.0.G011485, HL.SW.v1.0.G001026, HL.SW.v1.0.G018406, HL.SW.v1.0.G038395, HL.SW.v1.0.G012141, HL.SW.v1.0.G000516, HL.SW.v1.0.G019984, HL.SW.v1.0.G004757, HL.SW.v1.0.G015155, HL.SW.v1.0.G021360, HL.SW.v1.0.G024048, HL.SW.v1.0.G007612, HL.SW.v1.0.G020216, HL.SW.v1.0.G030801, HL.SW.v1.0.G021754, HL.SW.v1.0.G023505, HL.SW.v1.0.G006344, HL.SW.v1.0.G001881, HL.SW.v1.0.G016204, HL.SW.v1.0.G021411, HL.SW.v1.0.G038598,
HL.SW.v1.0.G035003, HL.SW.v1.0.G003027, HL.SW.v1.0.G004188, HL.SW.v1.0.G035906, HL.SW.v1.0.G035256, HL.SW.v1.0.G015731, HL.SW.v1.0.G034302, HL.SW.v1.0.G007333, HL.SW.v1.0.G025557, HL.SW.v1.0.G043108, HL.SW.v1.0.G010627, HL.SW.v1.0.G003346, HL.SW.v1.0.G013000, HL.SW.v1.0.G041453, HL.SW.v1.0.G042191, HL.SW.v1.0.G020625, HL.SW.v1.0.G027780, HL.SW.v1.0.G021341, HL.SW.v1.0.G016677, HL.SW.v1.0.G011126, HL.SW.v1.0.G028042, HL.SW.v1.0.G016363, HL.SW.v1.0.G034712, HL.SW.v1.0.G029671, HL.SW.v1.0.G024519,
HL.SW.v1.0.G009447, HL.SW.v1.0.G010523, HL.SW.v1.0.G004338, HL.SW.v1.0.G005830, HL.SW.v1.0.G021187, HL.SW.v1.0.G001917, HL.SW.v1.0.G008072, HL.SW.v1.0.G006406, HL.SW.v1.0.G028280, HL.SW.v1.0.G043328, HL.SW.v1.0.G018223, HL.SW.v1.0.G008843, HL.SW.v1.0.G003663, HL.SW.v1.0.G041440, HL.SW.v1.0.G022719, HL.SW.v1.0.G015581, HL.SW.v1.0.G005886, HL.SW.v1.0.G028517, HL.SW.v1.0.G028964, HL.SW.v1.0.G008622, HL.SW.v1.0.G043957, HL.SW.v1.0.G019643, HL.SW.v1.0.G032212, HL.SW.v1.0.G038192, HL.SW.v1.0.G031803,
HL.SW.v1.0.G045227, HL.SW.v1.0.G039903, HL.SW.v1.0.G014310, HL.SW.v1.0.G005594, HL.SW.v1.0.G019376, HL.SW.v1.0.G022692, HL.SW.v1.0.G009134, HL.SW.v1.0.G018624, HL.SW.v1.0.G038530, HL.SW.v1.0.G011726, HL.SW.v1.0.G025078, HL.SW.v1.0.G044795, HL.SW.v1.0.G032726, HL.SW.v1.0.G008719, HL.SW.v1.0.G032879, HL.SW.v1.0.G025512, HL.SW.v1.0.G030138, HL.SW.v1.0.G043106, HL.SW.v1.0.G040562, HL.SW.v1.0.G019677, HL.SW.v1.0.G008400, HL.SW.v1.0.G033633, HL.SW.v1.0.G041491, HL.SW.v1.0.G032963, HL.SW.v1.0.G045692,
HL.SW.v1.0.G045032, HL.SW.v1.0.G042387, HL.SW.v1.0.G008351, HL.SW.v1.0.G028020, HL.SW.v1.0.G038095, HL.SW.v1.0.G018082, HL.SW.v1.0.G013105, HL.SW.v1.0.G010268, HL.SW.v1.0.G003117, HL.SW.v1.0.G012230, HL.SW.v1.0.G022657, HL.SW.v1.0.G023484, HL.SW.v1.0.G015907, HL.SW.v1.0.G014473, HL.SW.v1.0.G008283, HL.SW.v1.0.G003304, HL.SW.v1.0.G014111, HL.SW.v1.0.G019059, HL.SW.v1.0.G037017, HL.SW.v1.0.G007549, HL.SW.v1.0.G034155, HL.SW.v1.0.G008785, HL.SW.v1.0.G033680, HL.SW.v1.0.G029858, HL.SW.v1.0.G036303,
HL.SW.v1.0.G036765, HL.SW.v1.0.G010065, HL.SW.v1.0.G044239, HL.SW.v1.0.G016615, HL.SW.v1.0.G029627, HL.SW.v1.0.G039129, HL.SW.v1.0.G031246, HL.SW.v1.0.G032229, HL.SW.v1.0.G031016, HL.SW.v1.0.G006149, HL.SW.v1.0.G043363, HL.SW.v1.0.G003267, HL.SW.v1.0.G022269, HL.SW.v1.0.G021124, HL.SW.v1.0.G045744, HL.SW.v1.0.G015586, HL.SW.v1.0.G018979, HL.SW.v1.0.G009949, HL.SW.v1.0.G003013, HL.SW.v1.0.G001841, HL.SW.v1.0.G043510, HL.SW.v1.0.G010955, HL.SW.v1.0.G004364, HL.SW.v1.0.G037301, HL.SW.v1.0.G026969,
HL.SW.v1.0.G000550, HL.SW.v1.0.G034892, HL.SW.v1.0.G038845, HL.SW.v1.0.G034333, HL.SW.v1.0.G009224, HL.SW.v1.0.G042534, HL.SW.v1.0.G004740, HL.SW.v1.0.G033313, HL.SW.v1.0.G005324, HL.SW.v1.0.G041113, HL.SW.v1.0.G012784, HL.SW.v1.0.G033832, HL.SW.v1.0.G010501, HL.SW.v1.0.G019528, HL.SW.v1.0.G008137, HL.SW.v1.0.G035397, HL.SW.v1.0.G001721, HL.SW.v1.0.G036900, HL.SW.v1.0.G017558, HL.SW.v1.0.G012750, HL.SW.v1.0.G004407, HL.SW.v1.0.G023873, HL.SW.v1.0.G018267, HL.SW.v1.0.G004957, HL.SW.v1.0.G022636,
HL.SW.v1.0.G028604, HL.SW.v1.0.G038048, HL.SW.v1.0.G017153, HL.SW.v1.0.G024476, HL.SW.v1.0.G012781, HL.SW.v1.0.G001971, HL.SW.v1.0.G018087, HL.SW.v1.0.G045364, HL.SW.v1.0.G038201, HL.SW.v1.0.G038895, HL.SW.v1.0.G003320, HL.SW.v1.0.G020184, HL.SW.v1.0.G042646, HL.SW.v1.0.G026167, HL.SW.v1.0.G003692, HL.SW.v1.0.G040568, HL.SW.v1.0.G038586, HL.SW.v1.0.G004589, HL.SW.v1.0.G030605, HL.SW.v1.0.G028734, HL.SW.v1.0.G025374, HL.SW.v1.0.G016823, HL.SW.v1.0.G020227, HL.SW.v1.0.G027607, HL.SW.v1.0.G034945,
HL.SW.v1.0.G019135, HL.SW.v1.0.G034073, HL.SW.v1.0.G018433, HL.SW.v1.0.G038841, HL.SW.v1.0.G034325, HL.SW.v1.0.G004999, HL.SW.v1.0.G033661, HL.SW.v1.0.G018065, HL.SW.v1.0.G007814, HL.SW.v1.0.G033739, HL.SW.v1.0.G000786, HL.SW.v1.0.G017838, HL.SW.v1.0.G044504, HL.SW.v1.0.G006888, HL.SW.v1.0.G034210, HL.SW.v1.0.G033536, HL.SW.v1.0.G043884, HL.SW.v1.0.G017929, HL.SW.v1.0.G046379, HL.SW.v1.0.G007420, HL.SW.v1.0.G041323, HL.SW.v1.0.G025687, HL.SW.v1.0.G023758, HL.SW.v1.0.G046132, HL.SW.v1.0.G018380,
HL.SW.v1.0.G020740, HL.SW.v1.0.G019694, HL.SW.v1.0.G035013, HL.SW.v1.0.G004885, HL.SW.v1.0.G027742, HL.SW.v1.0.G025139, HL.SW.v1.0.G032685, HL.SW.v1.0.G022611, HL.SW.v1.0.G004816, HL.SW.v1.0.G025089, HL.SW.v1.0.G041887, HL.SW.v1.0.G016763, HL.SW.v1.0.G028369, HL.SW.v1.0.G036164, HL.SW.v1.0.G026985, HL.SW.v1.0.G003744, HL.SW.v1.0.G035334, HL.SW.v1.0.G041998, HL.SW.v1.0.G007720, HL.SW.v1.0.G004574, HL.SW.v1.0.G037304, HL.SW.v1.0.G031450, HL.SW.v1.0.G034627, HL.SW.v1.0.G043010, HL.SW.v1.0.G020241,
HL.SW.v1.0.G029888, HL.SW.v1.0.G039477, HL.SW.v1.0.G021922, HL.SW.v1.0.G022348, HL.SW.v1.0.G040248, HL.SW.v1.0.G020215, HL.SW.v1.0.G020748, HL.SW.v1.0.G040109, HL.SW.v1.0.G011237, HL.SW.v1.0.G038937, HL.SW.v1.0.G037515, HL.SW.v1.0.G016362, HL.SW.v1.0.G039108, HL.SW.v1.0.G040008, HL.SW.v1.0.G004178, HL.SW.v1.0.G034317, HL.SW.v1.0.G021571, HL.SW.v1.0.G001009, HL.SW.v1.0.G043418, HL.SW.v1.0.G025166, HL.SW.v1.0.G040261, HL.SW.v1.0.G040674, HL.SW.v1.0.G043273, HL.SW.v1.0.G024500, HL.SW.v1.0.G011063,
HL.SW.v1.0.G033794, HL.SW.v1.0.G003156, HL.SW.v1.0.G035784, HL.SW.v1.0.G010297, HL.SW.v1.0.G003873, HL.SW.v1.0.G008999, HL.SW.v1.0.G022977, HL.SW.v1.0.G035758, HL.SW.v1.0.G033535, HL.SW.v1.0.G014630, HL.SW.v1.0.G035098, HL.SW.v1.0.G004973, HL.SW.v1.0.G004741, HL.SW.v1.0.G035857, HL.SW.v1.0.G034918, HL.SW.v1.0.G036212, HL.SW.v1.0.G034797, HL.SW.v1.0.G023602, HL.SW.v1.0.G001653, HL.SW.v1.0.G027907, HL.SW.v1.0.G041319, HL.SW.v1.0.G045163, HL.SW.v1.0.G034565, HL.SW.v1.0.G042190, HL.SW.v1.0.G026504,
HL.SW.v1.0.G011881, HL.SW.v1.0.G006632, HL.SW.v1.0.G032323, HL.SW.v1.0.G021459, HL.SW.v1.0.G008555, HL.SW.v1.0.G027100, HL.SW.v1.0.G015296, HL.SW.v1.0.G045746, HL.SW.v1.0.G030941, HL.SW.v1.0.G022265, HL.SW.v1.0.G037275, HL.SW.v1.0.G027430, HL.SW.v1.0.G004945, HL.SW.v1.0.G027360, HL.SW.v1.0.G020119, HL.SW.v1.0.G044153, HL.SW.v1.0.G005931, HL.SW.v1.0.G039842, HL.SW.v1.0.G045724, HL.SW.v1.0.G014465, HL.SW.v1.0.G027804, HL.SW.v1.0.G015984, HL.SW.v1.0.G042807, HL.SW.v1.0.G042804, HL.SW.v1.0.G018845,
HL.SW.v1.0.G028606, HL.SW.v1.0.G025149, HL.SW.v1.0.G014737, HL.SW.v1.0.G010019, HL.SW.v1.0.G033375, HL.SW.v1.0.G029758, HL.SW.v1.0.G039980, HL.SW.v1.0.G007025, HL.SW.v1.0.G029438, HL.SW.v1.0.G043980, HL.SW.v1.0.G017768, HL.SW.v1.0.G009471, HL.SW.v1.0.G015369, HL.SW.v1.0.G010594, HL.SW.v1.0.G007476, HL.SW.v1.0.G039444, HL.SW.v1.0.G043384, HL.SW.v1.0.G033857, HL.SW.v1.0.G008925, HL.SW.v1.0.G042494, HL.SW.v1.0.G016360, HL.SW.v1.0.G043552, HL.SW.v1.0.G012201, HL.SW.v1.0.G016565, HL.SW.v1.0.G007378,
HL.SW.v1.0.G004263, HL.SW.v1.0.G010125, HL.SW.v1.0.G006774, HL.SW.v1.0.G039803, HL.SW.v1.0.G021367, HL.SW.v1.0.G017405, HL.SW.v1.0.G021718, HL.SW.v1.0.G023511, HL.SW.v1.0.G022891, HL.SW.v1.0.G020758, HL.SW.v1.0.G026877, HL.SW.v1.0.G039577, HL.SW.v1.0.G013941, HL.SW.v1.0.G001901, HL.SW.v1.0.G046263, HL.SW.v1.0.G003711, HL.SW.v1.0.G002809, HL.SW.v1.0.G028683, HL.SW.v1.0.G015188, HL.SW.v1.0.G026876, HL.SW.v1.0.G046173, HL.SW.v1.0.G044117, HL.SW.v1.0.G021924, HL.SW.v1.0.G026238, HL.SW.v1.0.G039995,
HL.SW.v1.0.G042662, HL.SW.v1.0.G030821, HL.SW.v1.0.G024191, HL.SW.v1.0.G014753, HL.SW.v1.0.G021961, HL.SW.v1.0.G019782, HL.SW.v1.0.G024584, HL.SW.v1.0.G012031, HL.SW.v1.0.G000453, HL.SW.v1.0.G016254, HL.SW.v1.0.G023454, HL.SW.v1.0.G023892, HL.SW.v1.0.G002823, HL.SW.v1.0.G039874, HL.SW.v1.0.G000283, HL.SW.v1.0.G022624, HL.SW.v1.0.G001850, HL.SW.v1.0.G031697, HL.SW.v1.0.G036517, HL.SW.v1.0.G006128, HL.SW.v1.0.G013700, HL.SW.v1.0.G038310, HL.SW.v1.0.G003545, HL.SW.v1.0.G039008, HL.SW.v1.0.G034579,
HL.SW.v1.0.G027654, HL.SW.v1.0.G003374, HL.SW.v1.0.G014985, HL.SW.v1.0.G030565, HL.SW.v1.0.G031233, HL.SW.v1.0.G002968, HL.SW.v1.0.G034680, HL.SW.v1.0.G013270, HL.SW.v1.0.G040575, HL.SW.v1.0.G016364, HL.SW.v1.0.G022206, HL.SW.v1.0.G028644, HL.SW.v1.0.G009546, HL.SW.v1.0.G021634, HL.SW.v1.0.G024728, HL.SW.v1.0.G033324, HL.SW.v1.0.G043822, HL.SW.v1.0.G035904, HL.SW.v1.0.G014779, HL.SW.v1.0.G044985, HL.SW.v1.0.G033251, HL.SW.v1.0.G021858, HL.SW.v1.0.G043617, HL.SW.v1.0.G029325, HL.SW.v1.0.G004995,
HL.SW.v1.0.G042778, HL.SW.v1.0.G018878, HL.SW.v1.0.G018525, HL.SW.v1.0.G014373, HL.SW.v1.0.G008706, HL.SW.v1.0.G036341, HL.SW.v1.0.G004127, HL.SW.v1.0.G041413, HL.SW.v1.0.G040780, HL.SW.v1.0.G021965, HL.SW.v1.0.G037216, HL.SW.v1.0.G011776, HL.SW.v1.0.G035347, HL.SW.v1.0.G031859, HL.SW.v1.0.G034229, HL.SW.v1.0.G037772, HL.SW.v1.0.G021890, HL.SW.v1.0.G007268, HL.SW.v1.0.G003062, HL.SW.v1.0.G041420, HL.SW.v1.0.G028871, HL.SW.v1.0.G014411, HL.SW.v1.0.G003371, HL.SW.v1.0.G022505, HL.SW.v1.0.G000386,
HL.SW.v1.0.G045802, HL.SW.v1.0.G011496, HL.SW.v1.0.G013986, HL.SW.v1.0.G010598, HL.SW.v1.0.G023318, HL.SW.v1.0.G039573, HL.SW.v1.0.G025792, HL.SW.v1.0.G026458, HL.SW.v1.0.G043958, HL.SW.v1.0.G046114, HL.SW.v1.0.G015768, HL.SW.v1.0.G006129, HL.SW.v1.0.G037511, HL.SW.v1.0.G007844, HL.SW.v1.0.G038367, HL.SW.v1.0.G033853, HL.SW.v1.0.G042019, HL.SW.v1.0.G005382, HL.SW.v1.0.G006531, HL.SW.v1.0.G016379, HL.SW.v1.0.G037133, HL.SW.v1.0.G041508, HL.SW.v1.0.G003487, HL.SW.v1.0.G030670, HL.SW.v1.0.G034778
